# Amino acid metabolism > biosynthesis > aspartate family > aspartate-derived amino acids > threonine > threonine synthase

Organism: Elaeis guineensis
Source: MapMan bin assignment (PLAZA 5.0)

Genes assigned to this bin (2):
- p5.00_sc00008_p0146
- p5.00_sc12268_p0001

Identifier: 4.1.2.2.7.1
Parent bin: Amino acid metabolism > biosynthesis > aspartate family > aspartate-derived amino acids > threonine
